DNA replication in Vibrio viridaestus

Class: Genetic information processing. Proteins placed by automatic annotation (unreviewed entries).

Member: ribonucleoside-diphosphate reductase (EC 1.17.4.1). Genes: EES38_09470 (A0A3N9U5X6)
  a 2'-deoxyribonucleoside 5'-diphosphate + [thioredoxin]-disulfide + H2O = a ribonucleoside 5'-diphosphate + [thioredoxin]-dithiol [RHEA:23252]
Other members. Genes: EES38_09465 (A0A3N9TIU3)
